Protein neddylation in Sporothrix schenckii ATCC 58251

Class: Protein modification. Proteins placed by automatic annotation (unreviewed entries).

Other members. Genes: HMPREF1624_07334 (U7PNY9), HMPREF1624_00461 (U7Q2S5)
